# Vesicle trafficking > post-Golgi trafficking > target membrane fusion > membrane fusion complexes > R-type SNARE longin components

Organism: Triticum aestivum
Source: MapMan bin assignment (PLAZA 5.0)

Vesicle trafficking > post-Golgi trafficking > target membrane fusion > membrane fusion complexes > R-type SNARE longin components > VAMP7-group component (21):
- LOC123069452 (uncharacterized LOC123069452)
- LOC123081585 (putative vesicle-associated membrane protein 726)
- LOC123093268 (putative vesicle-associated membrane protein 726)
- LOC123100276 (putative vesicle-associated membrane protein 726)
- LOC123101923 (vesicle-associated membrane protein 721)
- LOC123105493 (vesicle-associated membrane protein 721)
- LOC123113791 (vesicle-associated membrane protein 721)
- LOC123119024 (vesicle-associated membrane protein 721)
- LOC123131254 (vesicle-associated membrane protein 711)
- LOC123134920 (vesicle-associated membrane protein 711)
- LOC123142099 (vesicle-associated membrane protein 711)
- LOC123147686 (vesicle-associated membrane protein 714)
- LOC123150490 (vesicle-associated membrane protein 711)
- LOC123153190 (vesicle-associated membrane protein 727)
- LOC123159092 (vesicle-associated membrane protein 727)
- LOC123160117 (vesicle-associated membrane protein 711)
- LOC123160695 (vesicle-associated membrane protein 714)
- LOC123165801 (vesicle-associated membrane protein 727)
- LOC123167958 (vesicle-associated membrane protein 711)
- LOC123168979 (vesicle-associated membrane protein 714)
- TraesCS5D03G1016800

Vesicle trafficking > post-Golgi trafficking > target membrane fusion > membrane fusion complexes > R-type SNARE longin components > YKT6-group component (6):
LOC123059548, LOC123062713, LOC123071531, LOC123072709, LOC123080893, LOC542911

Vesicle trafficking > post-Golgi trafficking > target membrane fusion > membrane fusion complexes > R-type SNARE longin components > SEC22-group component (6):
LOC123060822, LOC123077896, LOC123105345, LOC123113611, TraesCS3B03G0443500, TraesCS5D03G0958500

Identifier: 22.3.5.1.5
Parent bin: Vesicle trafficking > post-Golgi trafficking > target membrane fusion > membrane fusion complexes
Child terms with annotated genes: Vesicle trafficking > post-Golgi trafficking > target membrane fusion > membrane fusion complexes > R-type SNARE longin components > VAMP7-group component (21); Vesicle trafficking > post-Golgi trafficking > target membrane fusion > membrane fusion complexes > R-type SNARE longin components > YKT6-group component (6); Vesicle trafficking > post-Golgi trafficking > target membrane fusion > membrane fusion complexes > R-type SNARE longin components > SEC22-group component (6)
